Pyruvate metabolism in Aliiroseovarius sediminilitoris DSM 29439
Subsystem of EMBL GEMs Aliiroseovarius sediminilitoris DSM 29439, a genome-scale metabolic model of Aliiroseovarius sediminilitoris DSM 29439. It holds 11 reactions and 11 genes.
The model file names no subsystems; reactions are grouped by the subsystem or pathway that their identifiers have in BiGG, VMH, KEGG or MetaCyc, so a group may be only a fragment of its pathway.

1. Acetyl-CoA synthetase (ACS), EC 6.2.1.1
   Acetate + ATP + CoA → Acetyl-CoA + AMP + Diphosphate  (cytosol)
   Genes: WP_091428786.1

2. Phosphotransacetylase (PTAr), EC 2.3.1.8
   Acetyl-CoA + Phosphate ⇌ Acetyl phosphate + CoA  (cytosol)
   Genes: WP_091430737.1 or WP_091430739.1

3. Aldose reductase (acetol) (ALR3)
   Acetol + H+ + NADPH → (S)-Propane-1,2-diol + NADP+  (cytosol)

4. Lactate racemase (LacR), EC 5.1.2.1
   L-Lactate ⇌ D-Lactate  (cytosol)

5. D-lactate dehydrogenase (LDH_D), EC 1.1.1.28
   D-Lactate + NAD+ ⇌ H+ + NADH + Pyruvate  (cytosol)

6. Pyruvate flavodoxin oxidoreductase (PFOR), EC 1.2.7.-, 1.2.7.1
   CoA + H+ + Pyruvate + Flavodoxin (oxidized) - obsolete → Acetyl-CoA + CO2 + Flavodoxin (reduced) - obsolete  (cytosol)
   Genes: WP_091428143.1 and WP_091428454.1

7. Pyruvate decarboxylase (PYRDC), EC 4.1.1.1
   H+ + Pyruvate → Acetaldehyde + CO2  (cytosol)
   Genes: WP_091431996.1

8. Alcohol dehydrogenase  reverse rxn  acetaldehyde   ethanol (ALCD2ir), EC 1.1.1.71
   Acetaldehyde + H+ + NADH → Ethanol + NAD+  (cytosol)
   Genes: WP_091429566.1 or WP_091431820.1 or WP_091432090.1

9. Alcohol dehydrogenase (ethanol) (ALCD2x), EC 1.1.1.71
   Ethanol + NAD+ ⇌ Acetaldehyde + H+ + NADH  (cytosol)
   Genes: WP_091429566.1 or WP_091431703.1 or WP_091431820.1 or WP_091432090.1

10. D-Lactaldehyde NAD+ oxidoreductase (glutathione-formylating) (LALDO)
   Reduced glutathione + D-Lactaldehyde + NAD+ ⇌ H+ + (R)-S-Lactoylglutathione + NADH  (cytosol)
   Genes: WP_091431703.1

11. Oxaloacetate decarboxylase (OAADC), EC 4.1.1.3
   H+ + Oxaloacetate → CO2 + Pyruvate  (cytosol)
   Genes: WP_091430263.1

Genes: WP_091428786.1, WP_091429566.1, WP_091431820.1, WP_091432090.1, WP_091431703.1, WP_091430263.1, WP_091428143.1, WP_091428454.1, WP_091430737.1, WP_091430739.1, WP_091431996.1